One subsystem of EMBL GEMs Bacillus aidingensis DSM 18341, a genome-scale metabolic model of Bacillus aidingensis DSM 18341: 64 reactions and 3 genes.
The model file names no subsystems; reactions are grouped by the subsystem or pathway that their identifiers have in BiGG, VMH, KEGG or MetaCyc, so a group may be only a fragment of its pathway.

reaction | equation | compartment | EC | gene rule | PMID
3 hydroxyphenylacetic acid transport via diffusion extracellular to periplasm | 3 Hydroxyphenylacetic acid [extracellular space] <=> 3 Hydroxyphenylacetic acid [periplasm] | several | - | WP_035709789.1 | -
LalaDgluMdap (tripeptide) transport via diffusion (extracellular to periplasm) | L-alanine-D-glutamate-meso-2,6-diaminoheptanedioate [extracellular space] <=> L-alanine-D-glutamate-meso-2,6-diaminoheptanedioate [periplasm] | several | - | - | -
LalaDgluMdapDala (pentapeptide) transport via diffusion (extracellular to periplasm) | L-alanine-D-glutamate-meso-2,6-diaminoheptanedioate-D-alanine [extracellular space] <=> L-alanine-D-glutamate-meso-2,6-diaminoheptanedioate-D-alanine [periplasm] | several | - | - | -
Acetoacetate transport via diffusion (extracellular to periplasm) | Acetoacetate [extracellular space] <=> Acetoacetate [periplasm] | several | - | - | -
Acetate transport via diffusion (extracellular to periplasm) | Acetate [extracellular space] <=> Acetate [periplasm] | several | - | WP_026700532.1 or WP_084414124.1 | -
GlcNAc-anhMurNAc transport via diffusion (extracellular to periplasm) | N-Acetyl-D-glucosamine(anhydrous)N-Acetylmuramic acid [extracellular space] <=> N-Acetyl-D-glucosamine(anhydrous)N-Acetylmuramic acid [periplasm] | several | - | - | -
L-aspartate transport via diffusion (extracellular to periplasm) | L-Aspartate [extracellular space] <=> L-Aspartate [periplasm] | several | - | - | -
Butyrate transport via diffusion (extracellular to periplasm) | Butyrate (n-C4:0) [extracellular space] <=> Butyrate (n-C4:0) [periplasm] | several | - | WP_026700532.1 or WP_084414124.1 | -
Calcium (Ca+2) transport via diffusion (extracellular to periplasm) | Calcium [extracellular space] <=> Calcium [periplasm] | several | 3.6.3.8 | WP_026700532.1 or WP_084414124.1 | -
Cadmium (Cd+2) transport via diffusion (extracellular to periplasm) | Cadmium [extracellular space] <=> Cadmium [periplasm] | several | - | WP_026700532.1 or WP_084414124.1 | -
Choline transport via diffusion (extracellular to periplasm) | Choline [extracellular space] <=> Choline [periplasm] | several | - | - | -
Cellobiose transport transport via diffusion extracellular to periplasm | Cellobiose [extracellular space] <=> Cellobiose [periplasm] | several | - | WP_035709789.1 | -
Cellobiose transport via permease | Cellobiose [periplasm] => Cellobiose [cytosol] | several | - | - | -
Chloride (Cl-1) transport via diffusion (extracellular to periplasm) | Chloride [extracellular space] <=> Chloride [periplasm] | several | - | WP_026700532.1 or WP_084414124.1 | -
CO2 transport via diffusion (extracellular to periplasm) | CO2 [extracellular space] <=> CO2 [periplasm] | several | - | WP_026700532.1 or WP_084414124.1 | -
Cobalt (Co+2) transport via diffusion (extracellular to periplasm) | Co2+ [extracellular space] <=> Co2+ [periplasm] | several | - | WP_026700532.1 or WP_084414124.1 | -
L-carnitine transport via diffusion (extracellular to periplasm) | L-Carnitine [extracellular space] <=> L-Carnitine [periplasm] | several | - | - | -
Copper (Cu+2) transport via diffusion (extracellular to periplasm) | Cu2+ [extracellular space] <=> Cu2+ [periplasm] | several | - | WP_026700532.1 or WP_084414124.1 | -
Copper (Cu+1) transport via diffusion (extracellular to periplasm) | Cu+ [extracellular space] <=> Cu+ [periplasm] | several | - | WP_026700532.1 or WP_084414124.1 | -
D-arabinose transport via diffusion (extracellular to periplasm) | D Arabinose [extracellular space] <=> D Arabinose [periplasm] | several | - | WP_035709789.1 | -
Ethanol transport via diffusion (extracellular to periplasm) | Ethanol [extracellular space] <=> Ethanol [periplasm] | several | - | WP_026700532.1 or WP_084414124.1 | -
Iron (II) transport via diffusion (extracellular to periplasm) | Fe2+ [extracellular space] <=> Fe2+ [periplasm] | several | - | WP_026700532.1 or WP_084414124.1 | -
Iron (III) transport via diffusion (extracellular to periplasm) | Fe3+ [extracellular space] <=> Fe3+ [periplasm] | several | - | WP_026700532.1 or WP_084414124.1 | -
Formate transport via diffusion (extracellular to periplasm) | Formate [extracellular space] <=> Formate [periplasm] | several | - | WP_026700532.1 or WP_084414124.1 | -
D-galacturonate transport via diffusion (extracellular to periplasm) | D-Galacturonate [extracellular space] <=> D-Galacturonate [periplasm] | several | - | WP_026700532.1 or WP_084414124.1 | -
D-glucuronat transport via diffusion (extracellular to periplasm) | D-Glucuronate [extracellular space] <=> D-Glucuronate [periplasm] | several | - | WP_026700532.1 or WP_084414124.1 | -
Glycerol-3-phosphate transport via diffusion (extracellular to periplasm) | Glycerol 3-phosphate [extracellular space] <=> Glycerol 3-phosphate [periplasm] | several | - | - | -
Glycerol transport via diffusion (extracellular to periplasm) | Glycerol [extracellular space] <=> Glycerol [periplasm] | several | - | WP_026700532.1 or WP_084414124.1 | -
Glutathione transport via diffusion (extracellular to periplasm) | Reduced glutathione [extracellular space] <=> Reduced glutathione [periplasm] | several | - | - | -
H2O transport via diffusion (extracellular to periplasm) | H2O [extracellular space] <=> H2O [periplasm] | several | - | WP_026700532.1 or WP_084414124.1 (can also be spontaneous) | -
H2s transport via diffusion (extracellular to periplasm) | Hydrogen sulfide [extracellular space] <=> Hydrogen sulfide [periplasm] | several | - | - | -
Hydrogen transport via diffusion (extracellular to periplasm) | H2 [extracellular space] <=> H2 [periplasm] | several | - | WP_026700532.1 or WP_084414124.1 | -
Proton transport via diffusion (extracellular to periplasm) | H+ [extracellular space] <=> H+ [periplasm] | several | - | WP_026700532.1 or WP_084414124.1 | -
Hypoxanthine transport via diffusion (extracellular to periplasm) | Hypoxanthine [extracellular space] <=> Hypoxanthine [periplasm] | several | - | WP_026700532.1 or WP_084414124.1 | -
Citrate transport via diffusion extracellular to periplasm | Isocitrate [extracellular space] <=> Isocitrate [periplasm] | several | - | - | -
L-isoleucine transport via diffusion (extracellular to periplasm) | L-Isoleucine [extracellular space] <=> L-Isoleucine [periplasm] | several | - | WP_026700532.1 or WP_084414124.1 | -
Potassium transport via diffusion (extracellular to periplasm) | Potassium [extracellular space] <=> Potassium [periplasm] | several | - | WP_026700532.1 or WP_084414124.1 | -
L-leucine transport via diffusion (extracellular to periplasm) | L-Leucine [extracellular space] <=> L-Leucine [periplasm] | several | - | WP_026700532.1 or WP_084414124.1 | -
L-lysine transport via diffusion (extracellular to periplasm) | L-Lysine [extracellular space] <=> L-Lysine [periplasm] | several | - | WP_026700532.1 or WP_084414124.1 | -
Methanol transport via diffusion (extracellular to periplasm) | Methanol [extracellular space] <=> Methanol [periplasm] | several | - | WP_026700532.1 or WP_084414124.1 | -
Magnesium (Mg+2) transport via diffusion (extracellular to periplasm) | Magnesium [extracellular space] <=> Magnesium [periplasm] | several | - | WP_026700532.1 or WP_084414124.1 | -
Manganese (Mn+2) transport via diffusion (extracellular to periplasm) | Mn2+ [extracellular space] <=> Mn2+ [periplasm] | several | - | WP_026700532.1 or WP_084414124.1 | -
Sodium transport via diffusion (extracellular to periplasm) | Sodium [extracellular space] <=> Sodium [periplasm] | several | - | WP_026700532.1 or WP_084414124.1 | -
Ammonia transport via diffusion (extracellular to periplasm) | Ammonium [extracellular space] <=> Ammonium [periplasm] | several | - | WP_026700532.1 or WP_084414124.1 (can also be spontaneous) | -
Nickel transport via diffusion (extracellular to periplasm) | Nickel [extracellular space] <=> Nickel [periplasm] | several | - | WP_026700532.1 or WP_084414124.1 | -
Nitrite transport via diffusion (extracellular to periplasm) | Nitrite [extracellular space] <=> Nitrite [periplasm] | several | - | WP_026700532.1 or WP_084414124.1 | -
Nitrate transport via diffusion (extracellular to periplasm) | Nitrate [extracellular space] <=> Nitrate [periplasm] | several | - | WP_026700532.1 or WP_084414124.1 | -
Phosphate transport via diffusion (extracellular to periplasm) | Phosphate [extracellular space] <=> Phosphate [periplasm] | several | - | WP_026700532.1 or WP_084414124.1 | -
Pantothenate transport via diffusion (extracellular to periplasm) | (R)-Pantothenate [extracellular space] <=> (R)-Pantothenate [periplasm] | several | - | - | -
Propionate transport via diffusion | Propionate (n-C3:0) [extracellular space] <=> Propionate (n-C3:0) [periplasm] | several | - | WP_026700532.1 or WP_084414124.1 | -
3-phenylpropionate transport via diffusion (extracellular to periplasm) | Phenylpropanoate [extracellular space] <=> Phenylpropanoate [periplasm] | several | - | - | -
Putrescine transport via diffusion (extracellular to periplasm) | Putrescine [extracellular space] <=> Putrescine [periplasm] | several | - | - | -
Pyruvate transport via diffusion (extracellular to periplasm) | Pyruvate [extracellular space] <=> Pyruvate [periplasm] | several | - | WP_026700532.1 or WP_084414124.1 | -
Ribose transport via diffusion (extracellular to periplasm) | D-Ribose [extracellular space] <=> D-Ribose [periplasm] | several | - | - | -
Salicin transport transport via diffusion extracellular to periplasm | Salicin [extracellular space] <=> Salicin [periplasm] | several | - | WP_035709789.1 | -
Sulfite transport via diffusion (extracellular to periplasm) | Sulfite [extracellular space] <=> Sulfite [periplasm] | several | - | WP_026700532.1 or WP_084414124.1 | -
Sulfate transport via diffusion (extracellular to periplasm) | Sulfate [extracellular space] <=> Sulfate [periplasm] | several | - | WP_026700532.1 or WP_084414124.1 | -
Taurine transport via diffusion (extracellular to periplasm) | Taurine [extracellular space] <=> Taurine [periplasm] | several | - | WP_026700532.1 or WP_084414124.1 | -
Trehalose transport via diffusion (extracellular to periplasm) | Trehalose [extracellular space] <=> Trehalose [periplasm] | several | - | - | -
Thiosulfate transport via diffusion (extracellular to periplasm) | Thiosulfate [extracellular space] <=> Thiosulfate [periplasm] | several | - | WP_026700532.1 or WP_084414124.1 | -
L-valine transport via diffusion (extracellular to periplasm) | L-Valine [extracellular space] <=> L-Valine [periplasm] | several | - | WP_026700532.1 or WP_084414124.1 | -
D-xylose transport via diffusion (extracellular to periplasm) | D-Xylose [extracellular space] <=> D-Xylose [periplasm] | several | - | - | -
L-xylulose transport via diffusion (extracellular to periplasm) | L-Xylulose [extracellular space] <=> L-Xylulose [periplasm] | several | - | - | -
Zinc (Zn+2) transport via diffusion (extracellular to periplasm) | Zinc [extracellular space] <=> Zinc [periplasm] | several | - | WP_026700532.1 or WP_084414124.1 | -

Genes: WP_035709789.1, WP_026700532.1, WP_084414124.1

Subsystem: Transport, Outer Membrane Porin